One subsystem of EMBL GEMs Alteribacillus bidgolensis P4B CCM 7963 CECT 7998 DSM 25260 IBRC M 10614 KCTC 13821, a genome-scale metabolic model of Alteribacillus bidgolensis P4B CCM 7963 CECT 7998 DSM 25260 IBRC M 10614 KCTC 13821: 3 reactions and 6 genes.
The model file names no subsystems; reactions are grouped by the subsystem or pathway that their identifiers have in BiGG, VMH, KEGG or MetaCyc, so a group may be only a fragment of its pathway.

1. Alcohol dehydrogenase  glycerol  NADP, EC 1.1.1.72
   D-Glyceraldehyde + H+ + NADPH => Glycerol + NADP+  (cytosol)
   Genes: WP_091579954.1 or WP_091585551.1

2. Dihydroxyacetone kinase, EC 2.7.1.29
   ATP + Dihydroxyacetone => ADP + Dihydroxyacetone phosphate + H+  (cytosol)
   Genes: WP_091586260.1 or WP_091586493.1

3. D-Glyceraldehyde dehydrogenase, EC 1.2.1.3
   D-Glyceraldehyde + H2O + NAD+ => (R)-Glycerate + 2 H+ + NADH  (cytosol)
   Genes: WP_091585673.1 or WP_091585874.1

Subsystem: Glycerolipid metabolism